EMBL GEMs Roseivivax halodurans JCM 10272: Alanine and Aspartate Metabolism
Organism: Roseivivax halodurans JCM 10272
4 reactions and 6 genes.
The model file names no subsystems; reactions are grouped by the subsystem or pathway that their identifiers have in BiGG, VMH, KEGG or MetaCyc, so a group may be only a fragment of its pathway.

reaction | equation | compartment | EC | gene rule | PMID
Alanine racemase | L-Alanine <=> D-Alanine | cytosol | 5.1.1.1 | WP_037257278.1 | -
L-alanine transaminase | 2-Oxoglutarate + L-Alanine <=> L-Glutamate + Pyruvate | cytosol | 2.6.1.2 | WP_037264554.1 | -
Aspartate transaminase | 2-Oxoglutarate + L-Aspartate <=> L-Glutamate + Oxaloacetate | cytosol | 2.6.1.1 | WP_037257709.1 or WP_037260410.1 or WP_037261831.1 | -
L-asparaginase | L-Asparagine + H2O => L-Aspartate + Ammonium | cytosol | 3.5.1.38 | WP_037265155.1 | -

Genes: WP_037257278.1, WP_037264554.1, WP_037265155.1, WP_037257709.1, WP_037260410.1, WP_037261831.1